Thiamine diphosphate biosynthesis in Ramlibacter humi

Class: Cofactor biosynthesis. Proteins placed by automatic annotation (unreviewed entries).

Sub-pathway: thiamine diphosphate from thiamine phosphate
Step 1 of 1: thiamine-phosphate kinase (EC 2.7.4.16). Genes: thiL (EZ216_11065, A0A4Z0BTZ7)
  thiamine phosphate + ATP = thiamine diphosphate + ADP [RHEA:15913]

Not placed at a step:
Other members. Genes: EZ216_08265 (A0A4Z0C092)
